EHD2: predicted functional interactions
Reactome functional interaction network. Organism: Homo sapiens.

EHD2 has a predicted functional interaction (classifier score) with EHBP1 (0.89), EHD1 (0.93), EHD3 (0.95), EHD4 (0.95), EPN1 (0.94), EPN3 (0.94).